Carbohydrate-active enzymes of one genome, by CAZy family (locus or protein name [GenBank protein]).
Glycoside Hydrolases (GH) in 45 proteins; GlycosylTransferases (GT) in 38 proteins; Polysaccharide Lyases (PL) in 7 proteins; Carbohydrate Esterases (CE) in 4 proteins; Carbohydrate-Binding Modules (CBM) in 10 proteins

GH1 (7): N4W05_11895 [UYK29258.1]; N4W05_12270 [UYK29324.1]; N4W05_15450 [UYK29916.1]; N4W05_08710 [UYK32442.1]; N4W05_11790 (AscB) [UYK29238.1]; N4W05_00420 [UYK30918.1]; N4W05_12910 [UYK29441.1]
GH2 (1): N4W05_07635 [UYK32252.1]
GH3 (2): N4W05_02475 [UYK31298.1]; N4W05_14140 (NagZ) [UYK29668.1]
GH4 (2): N4W05_01150 [UYK31056.1]; N4W05_04535 [UYK31684.1]
GH5+CBM35 (1): N4W05_00415 [UYK32926.1]
GH8 (1): N4W05_00580 (BcsZ) [UYK30944.1]
GH13 (3): N4W05_02050 (TreC) [UYK31222.1]; N4W05_00075 [UYK30856.1]; N4W05_08115 (AmyA) [UYK32341.1]
GH20 (1): N4W05_05725 [UYK31897.1]
GH23 (5): N4W05_10765 (MltF) [UYK29053.1]; N4W05_10305 [UYK28967.1]; N4W05_03305 (MltC) [UYK31451.1]; N4W05_12930 [UYK29445.1]; N4W05_17300 (SltY) [UYK30255.1]
GH23+CBM50+CBM50 (1): N4W05_15695 (MltD) [UYK29963.1]
GH24 (2): N4W05_14315 [UYK29701.1]; N4W05_14855 [UYK29804.1]
GH28 (1): N4W05_19530 [UYK30653.1]
GH31 (1): N4W05_03700 [UYK31523.1]
GH32 (2): N4W05_14275 [UYK29693.1]; N4W05_17475 [UYK30287.1]
GH73 (1): N4W05_07825 (FlgJ) [UYK32289.1]
GH77 (1): N4W05_00960 (MalQ) [UYK31018.1]
GH102 (1): N4W05_03965 (MltA) [UYK31573.1]
GH103 (2): N4W05_11820 (MltB) [UYK29244.1]; N4W05_15250 [UYK29879.1]
GH104 (1): N4W05_14720 [UYK29778.1]
GH171 (1): N4W05_02485 [UYK31300.1]
GH186 (1): N4W05_13910 [UYK32856.1]
GHnc (1): N4W05_14085 (MltG) [UYK29657.1]
GT2 (8): N4W05_20010 [UYK30741.1]; N4W05_13915 (MdoH) [UYK29623.1]; N4W05_00570 (BcsA) [UYK30943.1]; N4W05_01240 [UYK31073.1]; N4W05_05115 [UYK31791.1]; N4W05_10410 (ArnC) [UYK28985.1]; N4W05_15760 [UYK29975.1]; N4W05_09820 (PgaC) [UYK32644.1]
GT4 (4): N4W05_05085 [UYK31785.1]; N4W05_05075 [UYK31783.1]; N4W05_17525 [UYK30295.1]; N4W05_05090 [UYK31786.1]
GT5 (1): N4W05_00915 (GlgA) [UYK32713.1]
GT9 (5): N4W05_01235 [UYK31072.1]; N4W05_19995 (RfaF) [UYK30739.1]; N4W05_20000 (RfaC) [UYK30740.1]; N4W05_02570 [UYK31317.1]; N4W05_17580 (RfaQ) [UYK30305.1]
GT19 (1): N4W05_04125 (LpxB) [UYK31605.1]
GT26 (1): N4W05_19450 (RffM) [UYK30638.1]
GT28 (1): N4W05_16900 (MurG) [UYK30179.1]
GT30 (1): N4W05_20005 (WaaA) [UYK32921.1]
GT35 (2): N4W05_00920 (GlgP) [UYK31010.1]; N4W05_00955 (MalP) [UYK31017.1]
GT41 (1): N4W05_04400 [UYK31659.1]
GT51 (4): N4W05_02255 (MtgA) [UYK31261.1]; N4W05_16620 (MrcB) [UYK30129.1]; N4W05_10935 (PbpC) [UYK29085.1]; N4W05_01050 (MrcA) [UYK31036.1]
GT56 (1): N4W05_19460 [UYK30640.1]
GT60 (1): N4W05_07150 [UYK32161.1]
GT83 (1): N4W05_10425 (ArnT) [UYK28988.1]
GT84+GH189+GH94 (1): N4W05_04545 [UYK31686.1]
GT119 (2): N4W05_05545 (MrdB) [UYK31868.1]; N4W05_16905 (FtsW) [UYK30180.1]
GT120 (1): N4W05_19455 (WzyE) [UYK30639.1]
GT121 (2): N4W05_17575 (Waal-pS) [UYK30304.1]; N4W05_14260 (Waal-oS) [UYK32858.1]
PL2 (2): N4W05_10225 [UYK32816.1]; N4W05_00600 [UYK30948.1]
PL17 (1): N4W05_17920 [UYK30364.1]
PL22 (1): N4W05_10175 (OgL) [UYK32709.1]
PL38 (3): N4W05_17890 [UYK30359.1]; N4W05_17915 [UYK32900.1]; N4W05_06350 [UYK32009.1]
CE4+GH153 (1): N4W05_09815 (PgaB) [UYK32643.1]
CE8 (1): N4W05_17490 [UYK30290.1]
CE9 (1): N4W05_05695 (NagA) [UYK31891.1]
CE11 (1): N4W05_16870 (LpxC) [UYK30173.1]
CBM32 (1): N4W05_00605 [UYK30949.1]
CBM34+GH13 (1): N4W05_04640 (MalZ) [UYK31704.1]
CBM48+GH13 (2): N4W05_00905 (GlgX) [UYK31008.1]; N4W05_00900 (GlgB) [UYK31007.1]
CBM50 (3): N4W05_15155 (MepM) [UYK29862.1]; N4W05_16395 (NlpD) [UYK32878.1]; N4W05_09955 (ActS) [UYK32814.1]
CBM50+CBM50 (1): N4W05_18335 (AmiB) [UYK32905.1]

Name of this entry: Yersinia enterocolitica NW115.